A KEGG organism pathway
Organism: Constantimarinum furrinae (Prokaryotes > Bacteria > Bacteroidota > Constantimarinum)
Derived from the reference map by orthology, which does not show that the pathway is active here.
Only part of this genome's gene assignments is listed here.

## Reactions
  GTP => 2,5-Diamino-6-(5-phospho-D-ribosylamino)pyrimidin-4(3H)-one. GTP + 4 H2O <=> Formate + 2,5-Diamino-6-(5-phospho-D-ribosylamino)pyrimidin-4(3H)-one + 2 Orthophosphate (R00425, EC 3.5.4.25). Catalysed by 3,4-dihydroxy 2-butanone 4-phosphate synthase / GTP cyclohydrolase II: ALE3EI_2520.
  D-Ribulose 5-phosphate => L-3,4-Dihydroxybutan-2-one 4-phosphate. D-Ribulose 5-phosphate <=> L-3,4-Dihydroxybutan-2-one 4-phosphate + Formate (R07281, EC 4.1.99.12). Catalysed by 3,4-dihydroxy 2-butanone 4-phosphate synthase / GTP cyclohydrolase II: ALE3EI_2520.
  Riboflavin => FMN. ATP + Riboflavin <=> ADP + FMN (R00549, EC 2.7.1.26). Catalysed by riboflavin kinase / FMN adenylyltransferase: ALE3EI_1123.
  FMN => FAD. ATP + FMN <=> Diphosphate + FAD (R00161, EC 2.7.7.2). Catalysed by riboflavin kinase / FMN adenylyltransferase: ALE3EI_1123.

Name of this pathway: Riboflavin metabolism - Constantimarinum furrinae
KEGG pathway alti00740
Class: Metabolism > Metabolism of cofactors and vitamins
